Organism: Glycine max
Source: MapMan bin assignment (PLAZA 5.0)

Genes assigned to this bin (1):
- LOC100815710 (uncharacterized LOC100815710)

MapMan bin: Chromatin organisation > DNA methylation > RNA-independent DNA methylation > ASI1-AIPP1-EDM2 chromatin silencing regulator complex > component AIPP1/EDM3
Identifier: 12.5.2.5.2
Parent bin: Chromatin organisation > DNA methylation > RNA-independent DNA methylation > ASI1-AIPP1-EDM2 chromatin silencing regulator complex
